Pentose phosphate pathway in Pseudoalteromonas shioyasakiensis JCM 18891
Subsystem of EMBL GEMs Pseudoalteromonas shioyasakiensis JCM 18891, a genome-scale metabolic model of Pseudoalteromonas shioyasakiensis JCM 18891. It holds 13 reactions and 10 genes.
The model file names no subsystems; reactions are grouped by the subsystem or pathway that their identifiers have in BiGG, VMH, KEGG or MetaCyc, so a group may be only a fragment of its pathway.

reaction | equation | compartment | EC | gene rule | PMID
Beta-D-Glucose-6-phosphate NADP+ 1-oxoreductase | Nicotinamide adenine dinucleotide phosphate + Beta D glucose 6 phosphate → 6-phospho-D-glucono-1,5-lactone + H+ + Nicotinamide adenine dinucleotide phosphate - reduced | cytosol | 1.1.1.49 | zwf | -
Glucose 6-phosphate dehydrogenase | D-Glucose 6-phosphate + Nicotinamide adenine dinucleotide phosphate ⇌ 6-phospho-D-glucono-1,5-lactone + H+ + Nicotinamide adenine dinucleotide phosphate - reduced | cytosol | 1.1.1.49 | zwf | -
6-phosphogluconolactonase | 6-phospho-D-glucono-1,5-lactone + H2O → 6-Phospho-D-gluconate + H+ | cytosol | 3.1.1.31 | pgl | -
6-phosphogluconate dehydratase | 6-Phospho-D-gluconate → 2-Dehydro-3-deoxy-D-gluconate 6-phosphate + H2O | cytosol | 4.2.1.12 | edd | -
2-dehydro-3-deoxy-phosphogluconate aldolase | 2-Dehydro-3-deoxy-D-gluconate 6-phosphate → Glyceraldehyde 3-phosphate + Pyruvate | cytosol | 4.1.2.55 | PASHI_RS02800 | -
Transaldolase | Glyceraldehyde 3-phosphate + Sedoheptulose 7-phosphate ⇌ D-Erythrose 4-phosphate + D-Fructose 6-phosphate | cytosol | 2.2.1.2 | tal | -
Transketolase | D-Erythrose 4-phosphate + D-Xylulose 5-phosphate ⇌ D-Fructose 6-phosphate + Glyceraldehyde 3-phosphate | cytosol | 2.2.1.1 | tkt or tkt | -
Transketolase | Alpha-D-Ribose 5-phosphate + D-Xylulose 5-phosphate ⇌ Glyceraldehyde 3-phosphate + Sedoheptulose 7-phosphate | cytosol | 2.2.1.1 | tkt or tkt | -
Phosphofructokinase (s7p) | ATP + Sedoheptulose 7-phosphate → ADP + H+ + Sedoheptulose 1,7-bisphosphate | cytosol | 2.7.1.11 | PASHI_RS10175 | -
Sedoheptulose-bisphosphatase | H2O + Sedoheptulose 1,7-bisphosphate → Phosphate + Sedoheptulose 7-phosphate | cytosol | 3.1.3.37 | - | -
Phosphogluconate dehydrogenase | 6-Phospho-D-gluconate + Nicotinamide adenine dinucleotide phosphate → CO2 + Nicotinamide adenine dinucleotide phosphate - reduced + D-Ribulose 5-phosphate | cytosol | 1.1.1.44 | gndA | -
Ribulose 5-phosphate 3-epimerase | D-Ribulose 5-phosphate ⇌ D-Xylulose 5-phosphate | cytosol | 5.1.3.1 | rpe | -
Ribose-5-phosphate isomerase | Alpha-D-Ribose 5-phosphate ⇌ D-Ribulose 5-phosphate | cytosol | 5.3.1.6 | rpiA | -